One subsystem of EMBL GEMs Sanguibacteroides justesenii OUH 308042, a genome-scale metabolic model of Sanguibacteroides justesenii OUH 308042: 3 reactions and 2 genes.
The model file names no subsystems; reactions are grouped by the subsystem or pathway that their identifiers have in BiGG, VMH, KEGG or MetaCyc, so a group may be only a fragment of its pathway.

1. B-ketoacyl synthetase (octadecanoate), EC 2.3.1.41
   Acetyl-CoA + 23 H+ + 8 Malonyl-CoA + 16 NADPH -> 8 CO2 + 9 CoA + 7 H2O + 16 NADP+ + Octadecanoate (n-C18:0)  (cytosol)
   Genes: WP_041503300.1 and WP_041505291.1

2. B-ketoacyl synthetase (n-C18:1)
   Acetyl-CoA + 22 H+ + 8 Malonyl-CoA + 15 NADPH -> 8 CO2 + 9 CoA + 7 H2O + 15 NADP+ + Octadecenoate (n-C18:1)  (cytosol)
   Genes: WP_041503300.1 and WP_041505291.1

3. B-ketoacyl synthetase (n-C16:1)
   Acetyl-CoA + 19 H+ + 7 Malonyl-CoA + 13 NADPH -> 7 CO2 + 8 CoA + 6 H2O + Hexadecenoate (n-C16:1) + 13 NADP+  (cytosol)
   Genes: WP_041503300.1 and WP_041505291.1

Subsystem: Fatty acid synthesis